Selenocysteinyl-tRNA(Sec) biosynthesis in Cohaesibacter celericrescens

Class: Aminoacyl-tRNA biosynthesis. Proteins placed by automatic annotation (unreviewed entries).

Sub-pathway: L-seryl-tRNA(Sec) from L-serine and tRNA(Sec)
Step 1 of 1: serine--tRNA ligase (EC 6.1.1.11). Genes: serS (C0081_09795, A0A2N5XSU3)
  tRNA(Sec) + L-serine + ATP = L-seryl-tRNA(Sec) + AMP + diphosphate + H(+) [RHEA:42580]
  tRNA(Ser) + L-serine + ATP = L-seryl-tRNA(Ser) + AMP + diphosphate + H(+) [RHEA:12292]
